Pyridoxal 5'-phosphate salvage in Chytriomyces confervae

Class: Cofactor metabolism. Proteins placed by automatic annotation (unreviewed entries).

Other members. Genes: PDX3 (CcCBS67573_g06310, A0A507F6M3), CcCBS67573_g02225 (A0A507FM50), PDX3 (CcCBS67573_g02565, A0A507FMA0)
